L-histidine degradation into L-glutamate in Hymenobacter gummosus

Class: Amino-acid degradation. Proteins placed by automatic annotation (unreviewed entries).

Sub-pathway: N-formimidoyl-L-glutamate from L-histidine
Step 1 of 3: histidine ammonia-lyase (EC 4.3.1.3). Genes: hutH (EJV47_04420, A0A3S0HQH6)
  L-histidine = trans-urocanate + NH4(+) [RHEA:21232]
Step 2 of 3: urocanate hydratase (EC 4.2.1.49). Genes: hutU (EJV47_14945, A0A3S0H5T5)
  4-imidazolone-5-propanoate = trans-urocanate + H2O [RHEA:13101]
Step 3 of 3: imidazolonepropionase (EC 3.5.2.7). Genes: hutI (EJV47_14720, A0A3S0H8D8)
  4-imidazolone-5-propanoate + H2O = N-formimidoyl-L-glutamate [RHEA:23660]
